Organism: Lwoffella lincolnii. Proteins placed by automatic annotation (unreviewed entries).

Sub-pathway: (R)-pantoate from 3-methyl-2-oxobutanoate
Step 1 of 2: 3-methyl-2-oxobutanoate hydroxymethyltransferase (EC 2.1.2.11). Genes: panB (B0682_05570, A0A1T0CE41)
  (6R)-5,10-methylene-5,6,7,8-tetrahydrofolate + 3-methyl-2-oxobutanoate + H2O = 2-dehydropantoate + (6S)-5,6,7,8-tetrahydrofolate [RHEA:11824]

Sub-pathway: beta-alanine from L-aspartate
Step 1 of 1: aspartate 1-decarboxylase (EC 4.1.1.11). Genes: panD (B0682_06375, A0A1T0CEN0)
  L-aspartate + H(+) = beta-alanine + CO2 [RHEA:19497]

Sub-pathway: (R)-pantothenate from (R)-pantoate and beta-alanine
Step 1 of 1: pantoate--beta-alanine ligase (AMP-forming) (EC 6.3.2.1). Genes: panC (B0682_05585, A0A1T0CE55)
  (R)-pantoate + beta-alanine + ATP = (R)-pantothenate + AMP + diphosphate + H(+) [RHEA:10912]

Pathway: (R)-pantothenate biosynthesis (cofactor biosynthesis) in Lwoffella lincolnii.
